Protein export - Candidatus Hepatoplasma vulgare
KEGG pathway hvu03060
Organism: Candidatus Hepatoplasma vulgare (Prokaryotes > Bacteria > Mycoplasmatota > Hepatoplasma)
The steps and any description are KEGG's general ones. This genome's genes are matched to them by orthology.
Class: Genetic Information Processing > Folding, sorting and degradation

Genes
* secY (HPAVJP_5080): protein translocase subunit SecY [K03076]
* HPAVJP_0260: hypothetical protein [K03075]
* secA1 (HPAVJP_0590): protein translocase subunit SecA 1 [K03070; EC 7.4.2.8]
* ffh (HPAVJP_1320): signal recognition particle protein [K03106; EC 3.6.5.4]
* ftsY (HPAVJP_1300): signal recognition particle receptor FtsY [K03110]
